KBase model GCF_000020785.1: Arginine and proline metabolism
Organism: Hydrogenobaculum sp. Y04AAS1
14 reactions and 9 genes.
The model file names no subsystems; reactions are grouped by the subsystem or pathway that their identifiers have in BiGG, VMH, KEGG or MetaCyc, so a group may be only a fragment of its pathway.

1. N2-Acetyl-L-ornithine:2-oxoglutarate aminotransferase, EC 2.6.1.11
   2-Oxoglutarate + N-Acetylornithine ⇌ L-Glutamate + 2-Acetamido-5-oxopentanoate  (cytosol)
   Genes: HY04AAS1_RS06925

2. ATP:L-glutamate 5-phosphotransferase, EC 2.7.2.11
   ATP + L-Glutamate ⇌ ADP + L-Glutamyl 5-phosphate  (cytosol)
   Genes: HY04AAS1_RS02325

3. L-glutamate-5-semialdehyde:NADP+ 5-oxidoreductase (phosphorylating), EC 1.2.1.41
   NADPH + H+ + L-Glutamyl 5-phosphate → NADP + Phosphate + L-Glutamate5-semialdehyde  (cytosol)
   Genes: HY04AAS1_RS03370

4. L-glutamate 5-semialdehyde dehydratase (spontaneous)
   L-Glutamate5-semialdehyde → H2O + H+ + 1-Pyrroline-5-carboxylate  (cytosol)

5. L-Proline:NADP+ 5-oxidoreductase, EC 1.5.1.2
   NADP + L-Proline ⇌ NADPH + 2 H+ + 1-Pyrroline-5-carboxylate  (cytosol)
   Genes: HY04AAS1_RS03925

6. L-Proline:NAD+ 5-oxidoreductase, EC 1.5.1.2
   NAD + L-Proline ⇌ NADH + 2 H+ + 1-Pyrroline-5-carboxylate  (cytosol)
   Genes: HY04AAS1_RS03925

7. Acetyl-CoA:L-glutamate N-acetyltransferase, EC 2.3.1.1
   Acetyl-CoA + L-Glutamate → CoA + H+ + N-Acetyl-L-glutamate  (cytosol)
   Genes: HY04AAS1_RS02480

8. N2-Acetyl-L-ornithine:L-glutamate N-acetyltransferase, EC 2.3.1.35
   L-Glutamate + N-Acetylornithine ⇌ Ornithine + N-Acetyl-L-glutamate  (cytosol)
   Genes: HY04AAS1_RS02480

9. Carbamoyl-phosphate:L-ornithine carbamoyltransferase, EC 2.1.3.3
   Ornithine + Carbamoylphosphate → Phosphate + H+ + Citrulline  (cytosol)
   Genes: HY04AAS1_RS05060

10. L-ornithine carboxy-lyase (putrescine-forming), EC 4.1.1.17
   Ornithine + H+ → CO2 + Putrescine  (cytosol)

11. ATP:N-acetyl-L-glutamate 5-phosphotransferase, EC 2.7.2.8
   ATP + N-Acetyl-L-glutamate ⇌ ADP + n-acetylglutamyl-phosphate  (cytosol)
   Genes: HY04AAS1_RS01665

12. N-acetyl-L-glutamate-5-semialdehyde:NADP+ 5-oxidoreductase (phosphrylating), EC 1.2.1.38
   NADPH + H+ + n-acetylglutamyl-phosphate → NADP + Phosphate + 2-Acetamido-5-oxopentanoate  (cytosol)
   Genes: HY04AAS1_RS05075

13. 4-Aminobutyraldehyde:NAD+ oxidoreductase, EC 1.2.1.3
   H2O + NADP + 4-Aminobutanal → NADPH + 2 H+ + GABA  (cytosol)
   Genes: HY04AAS1_RS02740

14. 4-aminobutanal:NAD+ 1-oxidoreductase, EC 1.2.1.-, 1.2.1.19, 1.2.1.3
   H2O + NAD + 4-Aminobutanal → NADH + 2 H+ + GABA  (cytosol)
   Genes: HY04AAS1_RS02740

Genes: HY04AAS1_RS02325, HY04AAS1_RS02480, HY04AAS1_RS06925, HY04AAS1_RS01665, HY04AAS1_RS03925, HY04AAS1_RS02740, HY04AAS1_RS03370, HY04AAS1_RS05075, HY04AAS1_RS05060